EMBL GEMs Erythrobacter vulgaris: Polyprenyl Metabolism
Organism: Erythrobacter vulgaris
3 reactions and 2 genes.
The model file names no subsystems; reactions are grouped by the subsystem or pathway that their identifiers have in BiGG, VMH, KEGG or MetaCyc, so a group may be only a fragment of its pathway.

1. Decaprenyl synthase, EC 2.5.1.91
   Farnesyl diphosphate + 7 Isopentenyl diphosphate → 7 Diphosphate + All trans Decaprenyl diphosphate  (cytosol)
   Genes: WP_040963410.1

2. Undecaprenyl-diphosphate synthase
   Isopentenyl diphosphate + All trans Decaprenyl diphosphate → Diphosphate + Undecaprenyl diphosphate  (cytosol)
   Genes: WP_040963410.1

3. 2C-methyl-D-erythritol 2,4 cyclodiphosphate dehydratase
   2-C-methyl-D-erythritol 2,4-cyclodiphosphate + H+ → 1-hydroxy-2-methyl-2-(E)-butenyl 4-diphosphate + H2O  (cytosol)
   Genes: WP_040966020.1

Genes: WP_040963410.1, WP_040966020.1